# Glycerophospholipid metabolism - Staphylothermus hellenicus
KEGG pathway shc00564
Organism: Staphylothermus hellenicus (Prokaryotes > Archaea > Thermoproteota > Staphylothermus)
The steps and any description are KEGG's general ones. This genome's genes are matched to them by orthology.
Class: Metabolism > Lipid metabolism

Reactions
* sn-Glycero-3-phosphocholine => sn-Glycerol 3-phosphate + Choline. sn-Glycero-3-phosphocholine + H2O <=> Choline + sn-Glycerol 3-phosphate (R01030, EC 3.1.4.46). Catalysed by glycerophosphoryl diester phosphodiesterase: Shell_0092, Shell_0105, Shell_0554.
* Glycerone phosphate => sn-Glycerol 1-phosphate. sn-Glycerol 1-phosphate + NAD+ <=> Glycerone phosphate + NADH + H+ (R05679, EC 1.1.1.261). Catalysed by glycerol-1-phosphate dehydrogenase [NAD(P)+]: Shell_1526.
* sn-Glycerol 1-phosphate => 3-(O-Geranylgeranyl)-sn-glycerol 1-phosphate. Geranylgeranyl diphosphate + sn-Glycerol 1-phosphate <=> Diphosphate + 3-(O-Geranylgeranyl)-sn-glycerol 1-phosphate (R04158, EC 2.5.1.41). Catalysed by phosphoglycerol geranylgeranyltransferase: Shell_1468.
* 3-(O-Geranylgeranyl)-sn-glycerol 1-phosphate => 2,3-Bis-(O-geranylgeranyl)-sn-glycerol 1-phosphate. Geranylgeranyl diphosphate + 3-(O-Geranylgeranyl)-sn-glycerol 1-phosphate <=> Diphosphate + 2,3-Bis-(O-geranylgeranyl)-sn-glycerol 1-phosphate (R04520, EC 2.5.1.42). Catalysed by geranylgeranylglycerol-phosphate geranylgeranyltransferase: Shell_1316.
* 2,3-Bis-(O-geranylgeranyl)-sn-glycerol 1-phosphate => CDP-2,3-bis-(O-geranylgeranyl)-sn-glycerol. CTP + 2,3-Bis-(O-geranylgeranyl)-sn-glycerol 1-phosphate <=> Diphosphate + CDP-2,3-bis-(O-geranylgeranyl)-sn-glycerol (R08966, EC 2.7.7.67). Catalysed by CDP-2,3-bis-(O-geranylgeranyl)-sn-glycerol synthase: Shell_0178.
* Glycerone phosphate => sn-Glycerol 1-phosphate. sn-Glycerol 1-phosphate + NADP+ <=> Glycerone phosphate + NADPH + H+ (R05680, EC 1.1.1.261). Catalysed by glycerol-1-phosphate dehydrogenase [NAD(P)+]: Shell_1526.
* sn-Glycerol 3-phosphate <=> Glycerone phosphate. sn-Glycerol 3-phosphate + FAD <=> Glycerone phosphate + FADH2 (R00848, EC 1.1.5.3). Catalysed by glycerol-3-phosphate dehydrogenase: Shell_0557.
* sn-Glycero-3-phosphoethanolamine => Ethanolamine + sn-Glycerol 3-phosphate. sn-Glycero-3-phosphoethanolamine + H2O <=> Ethanolamine + sn-Glycerol 3-phosphate (R01470, EC 3.1.4.46). Catalysed by glycerophosphoryl diester phosphodiesterase: Shell_0092, Shell_0105, Shell_0554.
